Valine, leucine and isoleucine degradation in Nitrosovibrio tenuis Nv1
Subsystem of EMBL GEMs Nitrosovibrio tenuis Nv1, a genome-scale metabolic model of Nitrosovibrio tenuis Nv1. It holds 3 reactions and 2 genes.
The model file names no subsystems; reactions are grouped by the subsystem or pathway that their identifiers have in BiGG, VMH, KEGG or MetaCyc, so a group may be only a fragment of its pathway.

reaction | equation | compartment | EC | gene rule | PMID
ECOAH9ir: 2 Methylprop 2 enoyl CoA  2 Methylbut 2 enoyl CoA | H2O + Trans-2-Methylbut-2-enoyl-CoA ⇌ (S)-3-Hydroxy-2-methylbutyryl-CoA | cytosol | 4.2.1.17 | - | -
HACD9: 3 hydroxyacyl CoA dehydrogenase  2 Methylacetoacetyl CoA | Nicotinamide adenine dinucleotide + (S)-3-Hydroxy-2-methylbutyryl-CoA ⇌ H+ + Nicotinamide adenine dinucleotide - reduced + 2-Methyl-3-acetoacetyl-CoA | cytosol | 1.1.1.35 | WP_090829018.1 | -
MACCOAT: 2-Methylacetyl-CoA thiolase | Coenzyme A + 2-Methyl-3-acetoacetyl-CoA → Acetyl-CoA + Propanoyl-CoA | cytosol | 2.3.1.9 | WP_090828948.1 | -

Genes: WP_090829018.1, WP_090828948.1